A KEGG organism pathway
Organism: Ectopseudomonas composti ODT-54
Projected from a reference pathway through KEGG orthologs, so not all of it need apply to this organism.
Only part of this genome's gene assignments is listed here.

Reactions
- Crotonoyl-CoA => (S)-3-Hydroxybutanoyl-CoA. (S)-3-Hydroxybutanoyl-CoA <=> Crotonoyl-CoA + H2O (R03026, EC 4.2.1.17). Catalysed by 3-hydroxyacyl-CoA dehydrogenase / enoyl-CoA hydratase / 3-hydroxybutyryl-CoA epimerase / enoyl-CoA isomerase: fadB (L0Y47_08490).
- (S)-3-Hydroxybutanoyl-CoA <=> Acetoacetyl-CoA. (S)-3-Hydroxybutanoyl-CoA + NAD+ <=> Acetoacetyl-CoA + NADH + H+ (R01975, EC 1.1.1.35). Catalysed by 3-hydroxyacyl-CoA dehydrogenase / enoyl-CoA hydratase / 3-hydroxybutyryl-CoA epimerase / enoyl-CoA isomerase: fadB.
- [Dihydrolipoyllysine-residue succinyltransferase] S-glutaryldihydrolipoyllysine => Glutaryl-CoA. Glutaryl-CoA + Enzyme N6-(dihydrolipoyl)lysine <=> CoA + [Dihydrolipoyllysine-residue succinyltransferase] S-glutaryldihydrolipoyllysine (R02571, EC 2.3.1.61). Catalysed by 2-oxoglutarate dehydrogenase E2 component (dihydrolipoamide succinyltransferase): odhB (L0Y47_11425).
- Enzyme N6-(dihydrolipoyl)lysine => Enzyme N6-(lipoyl)lysine. Enzyme N6-(dihydrolipoyl)lysine + NAD+ <=> Enzyme N6-(lipoyl)lysine + NADH + H+ (R07618, EC 1.8.1.4). Catalysed by dihydrolipoyl dehydrogenase: lpdA (L0Y47_05840), lpdA (L0Y47_11430).

Name of this pathway: Lysine degradation - Ectopseudomonas composti ODT-54
KEGG pathway ecop00310
Class: Metabolism > Amino acid metabolism
